N-acetylmuramate degradation in Rufibacter latericius

Class: Amino-sugar metabolism. Proteins placed by automatic annotation (unreviewed entries).

Member: N-acetylmuramic acid 6-phosphate etherase (EC 4.2.1.126). Genes: murQ (EFB08_18045, A0A3M9MD05)
  N-acetyl-D-muramate 6-phosphate + H2O = N-acetyl-D-glucosamine 6-phosphate + (R)-lactate [RHEA:26410]
